Organism: Panicum hallii ("FIL2")

Inferred computationally, by protein orthology, from the curated rice pathway; names of forms and residue numbers follow that pathway's proteins.

Steps, following the curated links (steps without a link are placed after those that make their inputs):

Step 1: Glutaminase
Reaction: L-Gln + H2O -> L-Glu + NH3
Location: cytosol
Enzyme or catalyst: glutaminase, glutaminase activity (EC 3.5.1.2)
Where:
  L-Gln = L-glutamine zwitterion
  L-Glu = L-glutamate(1-)
  glutaminase = any of GQ55_1G358600, GQ55_4G295500
Next: step 2

Step 2: glutamate 5-kinase
Reaction: L-Glu + ATP -> L-glutamate-5-phosphate + ADP
Location: cytosol
Enzyme or catalyst: GQ55_3G246100, glutamate 5-kinase activity (EC 2.7.2.11)
Where:
  L-glutamate-5-phosphate = L-gamma-glutamyl phosphate
Next: step 3

Step 3: glutamate-5-semialdehyde dehydrogenase
Reaction: L-glutamate-5-phosphate + NADPH + H+ -> L-Glu5S + Pi + NADP+
Location: cytosol
Enzyme or catalyst: GQ55_3G246100, glutamate-5-semialdehyde dehydrogenase (NADP+) activity (EC 1.2.1.41)
Where:
  L-Glu5S = L-glutamic 5-semialdehyde zwitterion
Next: step 5
Leads on, in another pathway, to: ornithine aminotransferase

Step 4: arginase
Reaction: L-Arg + H2O -> L-Orn + Urea
Location: cytosol
Enzyme or catalyst: GQ55_7G017100, arginase activity (EC 3.5.3.1)
Where:
  L-Arg = L-argininium(1+)
  L-Orn = L-ornithinium(1+)
Next: step 5, step 6
Leads on, in another pathway, to: ornithine carbamoyltransferase; ornithine aminotransferase; Conversion of L-Ornithine to L-citrulline

Step 5: ornithine aminotransferase (L-glutamate-5-semialdehyde to L-ornithine)
Reaction: L-Glu + L-Glu5S -> L-Orn + 2OG
Location: cytosol
Where:
  2OG = 2-oxoglutarate(2-)
Follows, from another pathway: ornithine carbamoyltransferase

Step 6: ornithine carbamoyltransferase (L-ornithine to L-citrulline)
Reaction: L-Orn + CAP -> L-Cit + Pi
Location: cytosol
Where:
  CAP = carbamoyl phosphate(2-)
  L-Cit = L-citrulline zwitterion
Follows, from another pathway: Synthesis of L-Ornithine catalyzed by acetyltransferase; Synthesis of L-Ornithine catalyzed by deacetylase; ornithine aminotransferase

Step 7: Proline dehydrogenase
Reaction: FAD + L-Pro -> FADH2 + 1PYR-5COOH
Location: mitochondrial matrix
Enzyme or catalyst: GQ55_9G407900, proline dehydrogenase activity (EC 1.5.5.2)
Where:
  L-Pro = L-proline zwitterion
  1PYR-5COOH = (S)-1-pyrroline-5-carboxylate
Leads on, in another pathway, to: 1-pyrroline-5-carboxylate dehydrogenase

Genes (5): GQ55_1G358600, GQ55_3G246100, GQ55_4G295500, GQ55_7G017100, GQ55_9G407900

These steps make up the pathway: Citrulline biosynthesis
Plant Reactome R-PHA-1119495; GO: L-citrulline biosynthetic process (GO:0019240)

Parent pathway: Amino acid biosynthesis